Organism: Homo sapiens

Predicted complexes listed under this subunit:
1. TSPAN2, [this subunit], SNX14, SNX13 [hu.MAP2]

Subunit: PTGFRN